Aeromonas_bestiarum_S11_bc11_testmultiplegenomes (TheMEMOLab/SalmonMicrobialGenomeAtlas_SMGA): genome-scale metabolic model of Aeromonas bestiarum
File Aeromonas_bestiarum_S11_bc11_testmultiplegenomes.mat in the GitHub repository TheMEMOLab/SalmonMicrobialGenomeAtlas_SMGA.

The model has 1414 reactions, 1213 metabolites and 1112 genes. Metabolites by compartment: cytosol 1089, extracellular space 124.
The model file names no subsystems; reactions are grouped by the subsystem or pathway that their identifiers have in BiGG, VMH, KEGG or MetaCyc, so a group may be only a fragment of its pathway.

Subsystems (reactions, genes):
- Reactions with no subsystem: 312, 259
- Transport: 162, 258
- Exchange/demand reaction: 120, 0
- Purine metabolism: 78, 64
- Pyrimidine metabolism: 68, 41
- Fatty acid biosynthesis: 35, 24
- Glycine, serine and threonine metabolism: 25, 35
- Arginine and proline metabolism: 25, 33
- Glycolysis / Gluconeogenesis: 21, 39
- Porphyrin and chlorophyll metabolism: 21, 16
- Cysteine and methionine metabolism: 21, 21
- Lipopolysaccharide biosynthesis: 21, 24
- Alanine, aspartate and glutamate metabolism: 20, 41
- Phenylalanine, tyrosine and tryptophan biosynthesis: 19, 18
- Ubiquinone and other terpenoid-quinone biosynthesis: 18, 22
- Nicotinate and nicotinamide metabolism: 17, 22
- Valine, leucine and isoleucine degradation: 17, 18
- Pentose phosphate pathway: 15, 15
- Histidine metabolism: 15, 15
- Fatty acid elongation: 14, 9
- Amino sugar and nucleotide sugar metabolism: 13, 15
- Pantothenate and CoA biosynthesis: 13, 9
- Vitamin B6 metabolism: 12, 11
- Fatty Acid Degradation: 12, 11
- Folate biosynthesis: 12, 13
- Lysine biosynthesis: 12, 9
- Citrate cycle (TCA cycle): 11, 10
- Valine, leucine and isoleucine biosynthesis: 11, 14
- Pyruvate metabolism: 10, 14
- Propanoate metabolism: 10, 15
- Terpenoid backbone biosynthesis: 10, 7
- Starch and sucrose metabolism: 9, 9
- Riboflavin metabolism: 9, 8
- Galactose metabolism: 9, 13
- One carbon pool by folate: 9, 9
- Glyoxylate and dicarboxylate metabolism: 8, 11
- Pentose and glucuronate interconversions: 8, 7
- Thiamine metabolism: 8, 6
- Fructose and mannose metabolism: 8, 7
- biotin biosynthesis I: 8, 11
- Exchange and demand reactions: 7, 0
- Nitrogen metabolism: 7, 10
- Methane metabolism: 7, 7
- Peptidoglycan biosynthesis: 7, 5
- Glutathione metabolism: 6, 12
- Streptomycin biosynthesis: 6, 6
- Biotin metabolism: 6, 5
- molybdenum cofactor biosynthesis: 6, 7
- Phenylalanine metabolism: 5, 13
- superpathway of chorismate metabolism: 5, 4
- Glycerophospholipid metabolism: 5, 4
- beta-Alanine metabolism: 4, 8
- Glycerolipid metabolism: 4, 10
- Taurine and hypotaurine metabolism: 3, 4
- D-Glutamine and D-glutamate metabolism: 3, 3
- Lysine degradation: 3, 3
- Sulfur metabolism: 3, 7
- Carbon fixation in photosynthetic organisms: 3, 3
- D-Alanine metabolism: 2, 2
- Carbon fixation pathways in prokaryotes: 2, 5
- Tryptophan metabolism: 2, 1
- Inositol phosphate metabolism: 2, 1
- Butanoate metabolism: 2, 7
- Synthesis and degradation of ketone bodies: 2, 2
- Tyrosine metabolism: 2, 2
- adenosylcobalamin biosynthesis II (aerobic): 2, 4
- long-chain fatty acid activation: 2, 5
- Lipoic acid metabolism: 2, 2
- glycerol-3-phosphate to cytochrome bo oxidase electron transfer: 2, 3
- Lipid A-core biosynthesis (E. coli K-12): 2, 4
- aerobic respiration I (cytochrome c): 2, 12
- thiazole biosynthesis II (aerobic bacteria): 2, 2
- bis(guanylyl molybdenum cofactor) biosynthesis: 2, 1
- (aminomethyl)phosphonate degradation: 1, 2
- iron reduction and absorption: 1, 0
- pyruvate fermentation to acetate and lactate I: 1, 3
- superoxide radicals degradation: 1, 2
- glycerol degradation V: 1, 4
- superpathway of (Kdo)2-lipid A biosynthesis: 1, 1
- sedoheptulose bisphosphate bypass: 1, 1
- L-lysine biosynthesis I: 1, 2
- 2-deoxy-D-glucose 6-phosphate degradation: 1, 1
- L-valine degradation I: 1, 1
- phenylmercury acetate degradation: 1, 1
- Benzoate degradation: 1, 2
- Aminobenzoate degradation: 1, 2
- Biosynthesis of siderophore group nonribosomal peptides: 1, 4
- Selenocompound metabolism: 1, 1
- aminopropanol phosphate biosynthesis II: 1, 1
- Cyanoamino acid metabolism: 1, 1
- rubber biosynthesis: 1, 1
- Butirosin and neomycin biosynthesis: 1, 1
- superpathway of purine nucleotides de novo biosynthesis II: 1, 1
- formaldehyde oxidation II (glutathione-dependent): 1, 1
- ophiobolin F biosynthesis: 1, 1
- glycerol degradation I: 1, 1
- S-adenosyl-L-methionine cycle I: 1, 1
- Geraniol degradation: 1, 1
- 9-decynoate biosynthesis: 1, 3
- ATP biosynthesis: 1, 9
- superpathway of histidine, purine, and pyrimidine biosynthesis: 1, 1
- sporopollenin precursors biosynthesis: 1, 1
- Biosynthesis of unsaturated fatty acids: 1, 1
- mixed acid fermentation: 1, 4
- superpathway of methylglyoxal degradation: 1, 1
- spermine and spermidine degradation I: 1, 1
- bis(tungstenpterin) cofactor biosynthesis: 1, 3
- superpathway of phospholipid biosynthesis I (bacteria): 1, 1
- thiamine diphosphate biosynthesis I (E. coli): 1, 1
- lipoate biosynthesis and incorporation III (Bacillus): 1, 1
- L-lysine degradation VII: 1, 0
- guanylyl molybdenum cofactor biosynthesis: 1, 1
- glycogen degradation I: 1, 1
- superpathway of fucose and rhamnose degradation: 1, 1
- cytidylyl molybdenum cofactor biosynthesis: 1, 1
- UDP-N-acetyl-beta-L-fucosamine biosynthesis: 1, 1
- biotin biosynthesis II: 1, 1
- thiazole biosynthesis I (facultative anaerobic bacteria): 1, 1
- methylerythritol phosphate pathway I: 1, 1
- methanogenesis from H2 and CO2: 1, 1
- prenylated FMNH2 biosynthesis: 1, 1

Biomass reaction GramNegativeBiomass auto biomass: 40.1102 ATP + 35.5403 H2O + 0.00280616 Thiamine diphosphate + 0.00280616 Riboflavin + 0.00280616 Fe2+ + 0.00280616 Iron (Fe3+) + 0.00280616 Nicotinamide adenine dinucleotide + 0.00280616 Nicotinamide adenine dinucleotide phosphate + 0.219088 L-Glutamate + 0.219088 L-Glutamine + 0.00280616 Reduced glutathione + 0.00280616 Coenzyme A + 0.0908319 UTP + 0.00280616 FMN + 0.00280616 Flavin adenine dinucleotide oxidized + 0.00280616 Pyridoxal 5'-phosphate + 0.127801 L-Methionine + 0.00280616 S-Adenosyl-L-methionine + 0.179456 L-Serine + 0.427934 L-Alanine + 0.00280616 Protoheme + 0.135407 GTP + 0.200831 L-Aspartate + 0.50987 Glycine + 0.00280616 UDP-N-acetyl-D-glucosamine + 0.285438 L-Lysine + 0.200831 L-Asparagine + 0.0841036 CTP + 0.00280616 Sulfate + 0.246697 L-Arginine + 0.00280616 Putrescine + 0.0472019 L-Tryptophan + 0.154519 L-Phenylalanine + 0.120677 L-Tyrosine + 0.211073 L-Threonine + 0.0761465 L-Cysteine + 0.00280616 5,6,7,8-Tetrahydrofolate + 0.00280616 10-Formyltetrahydrofolate + 0.00280616 5-Methyltetrahydrofolate + 0.00280616 Biotin + 0.375389 L-Leucine + 0.012655 DATP + 0.0792636 L-Histidine + 0.352233 L-Valine + 0.184355 L-Proline + 0.00280616 Adenosylcobalamin + 0.0193829 DGTP + 0.00280616 Spermidine + 0.012655 DTTP + 0.241799 L-Isoleucine + 0.0193829 DCTP + 0.00280616 Siroheme + 0.0250106 Undecaprenyl diphosphate + 0.00280616 Zinc + 0.00280616 Potassium + 0.00280616 ACP + 0.00280616 Calcium + 0.00280616 Copper + 0.00280616 Magnesium + 0.00280616 Manganese + 0.00280616 Chloride + 0.00280616 Co2+ + 0.00280616 Ubiquinone-8 + 0.00280616 Menaquinone 8 + 0.00280616 2-Demethylmenaquinone 8 + 0.0250106 Core oligosaccharide lipid A + 0.0311453 Phosphatidylglycerol (dioctadecanoyl, n-C18:0) + 0.0311453 Phosphatidylethanolamine (dioctadecanoyl, n-C18:0) + 0.0250106 PGP + 0.0311453 Cardiolipin (tetraoctadecanoyl, n-C18:0) + proteinsynth + dnarep + rnatrans => 40 H+ + 40 ADP + 39.9972 Phosphate + Biomass: total + 0.484594 Diphosphate + 0.00280616 5,6-Dimethylbenzimidazole + 0.00280616 Cobinamide + 0.00280616 Apoprotein + 0.0250106 PGPm1